Tyrosine metabolism - Diachasma alloeum
KEGG pathway dam00350
Organism: Diachasma alloeum (Eukaryotes > Animals > Insects > Hymenoptera)
Derived from the reference map by orthology, which does not show that the pathway is active here.
Class: Metabolism > Amino acid metabolism

[Tyrosine degradation, tyrosine => homogentisate (module M00044, complete in this genome)]
1. L-Tyrosine <=> 3-(4-Hydroxyphenyl)pyruvate. L-Tyrosine + 2-Oxoglutarate <=> 3-(4-Hydroxyphenyl)pyruvate + L-Glutamate (R00734, EC 2.6.1.1, 2.6.1.5). Catalysed by tyrosine aminotransferase: Tat (107038054); aspartate aminotransferase, cytoplasmic: Got1 (107048813); aspartate aminotransferase, mitochondrial: Got2 (107039195).
2. 3-(4-Hydroxyphenyl)pyruvate => Homogentisate. 3-(4-Hydroxyphenyl)pyruvate + Oxygen <=> Homogentisate + CO2 (R02521, EC 1.13.11.27). Catalysed by 4-hydroxyphenylpyruvate dioxygenase: Hpd (107040938).
3. Homogentisate => 4-Maleylacetoacetate. Homogentisate + Oxygen <=> 4-Maleylacetoacetate (R02519, EC 1.13.11.5). Catalysed by homogentisate 1,2-dioxygenase: hgo (107035582).
4. 4-Maleylacetoacetate <=> 4-Fumarylacetoacetate (R03181, EC 5.2.1.2). Catalysed by maleylacetoacetate isomerase: 107043248.
5. 4-Fumarylacetoacetate => Acetoacetate + Fumarate. Acetoacetate + Fumarate <=> 4-Fumarylacetoacetate + H2O (R01364, EC 3.7.1.2). Catalysed by fumarylacetoacetase: Faa (107040074).

[Catecholamine biosynthesis, tyrosine => dopamine => noradrenaline => adrenaline (module M00042, partly present)]
1. L-Tyrosine => 3,4-Dihydroxy-L-phenylalanine. L-Tyrosine + Oxygen <=> 3,4-Dihydroxy-L-phenylalanine + H2O (R00731, EC 1.14.18.1). Catalysed by tyrosinase: PPO (107045730). Alternatively: Tetrahydrobiopterin + L-Tyrosine + Oxygen <=> 3,4-Dihydroxy-L-phenylalanine + Dihydrobiopterin + H2O (R01815, EC 1.14.16.2). Catalysed by tyrosine 3-monooxygenase: ple (107047468).
2. 3,4-Dihydroxy-L-phenylalanine => Dopamine. 3,4-Dihydroxy-L-phenylalanine <=> Dopamine + CO2 (R02080, EC 4.1.1.28). Catalysed by aromatic-L-amino-acid/L-tryptophan decarboxylase: Ddc (107038036).
3. Dopamine => L-Noradrenaline. Dopamine + 2 Ascorbate + Oxygen <=> L-Noradrenaline + 2 Monodehydroascorbate + H2O (R02535, EC 1.14.17.1). Catalysed by dopamine beta-monooxygenase: Tbh (107036592).
4. L-Noradrenaline => L-Adrenaline. Reaction R02533. No gene is listed for this step.

[Further reactions]
  3,4-Dihydroxy-L-phenylalanine => 3,4-Dihydroxyphenylacetaldehyde. 3,4-Dihydroxy-L-phenylalanine + Oxygen + H2O <=> 3,4-Dihydroxyphenylacetaldehyde + CO2 + Ammonia + Hydrogen peroxide (R11916, EC 4.1.1.107). Catalysed by 3,4-dihydroxyphenylacetaldehyde synthase: 107038037.
  3,4-Dihydroxyphenylacetaldehyde => 3,4-Dihydroxyphenylacetate. 3,4-Dihydroxyphenylacetaldehyde + NAD+ + H2O <=> 3,4-Dihydroxyphenylacetate + NADH + H+ (R03300, EC 1.2.1.5). Catalysed by aldehyde dehydrogenase (NAD(P)+): Aldh-III (107041818).
  3,4-Dihydroxyphenylacetaldehyde => 3,4-Dihydroxyphenylacetate. 3,4-Dihydroxyphenylacetaldehyde + NADP+ + H2O <=> 3,4-Dihydroxyphenylacetate + NADPH + H+ (R03302, EC 1.2.1.5). Catalysed by aldehyde dehydrogenase (NAD(P)+): Aldh-III.
  L-Tyrosine => Tyramine. L-Tyrosine <=> Tyramine + CO2 (R00736, EC 4.1.1.28). Catalysed by aromatic-L-amino-acid/L-tryptophan decarboxylase: Ddc.
  4-Hydroxyphenylacetaldehyde <=> 4-Hydroxyphenylacetate. 4-Hydroxyphenylacetaldehyde + NAD+ + H2O <=> 4-Hydroxyphenylacetate + NADH + H+ (R02695, EC 1.2.1.5). Catalysed by aldehyde dehydrogenase (NAD(P)+): Aldh-III.
  4-Hydroxyphenylacetaldehyde <=> 4-Hydroxyphenylacetate. 4-Hydroxyphenylacetaldehyde + NADP+ + H2O <=> 4-Hydroxyphenylacetate + NADPH + H+ (R02697, EC 1.2.1.5). Catalysed by aldehyde dehydrogenase (NAD(P)+): Aldh-III.
  3-Methoxy-4-hydroxyphenylacetaldehyde => Homovanillate. 3-Methoxy-4-hydroxyphenylacetaldehyde + NAD+ + H2O <=> Homovanillate + NADH + H+ (R04888, EC 1.2.1.5). Catalysed by aldehyde dehydrogenase (NAD(P)+): Aldh-III.
  3-Methoxy-4-hydroxyphenylacetaldehyde => Homovanillate. 3-Methoxy-4-hydroxyphenylacetaldehyde + NADP+ + H2O <=> Homovanillate + NADPH + H+ (R04889, EC 1.2.1.5). Catalysed by aldehyde dehydrogenase (NAD(P)+): Aldh-III.
  3,4-Dihydroxymandelaldehyde <=> 3,4-Dihydroxymandelate. 3,4-Dihydroxymandelaldehyde + NAD+ + H2O <=> 3,4-Dihydroxymandelate + NADH + H+ (R04882, EC 1.2.1.5). Catalysed by aldehyde dehydrogenase (NAD(P)+): Aldh-III.
  3,4-Dihydroxymandelaldehyde <=> 3,4-Dihydroxymandelate. 3,4-Dihydroxymandelaldehyde + NADP+ + H2O <=> 3,4-Dihydroxymandelate + NADPH + H+ (R04883, EC 1.2.1.5). Catalysed by aldehyde dehydrogenase (NAD(P)+): Aldh-III.
  3-Methoxy-4-hydroxyphenylglycolaldehyde => 3-Methoxy-4-hydroxymandelate. 3-Methoxy-4-hydroxyphenylglycolaldehyde + NAD+ + H2O <=> 3-Methoxy-4-hydroxymandelate + NADH + H+ (R04891, EC 1.2.1.5). Catalysed by aldehyde dehydrogenase (NAD(P)+): Aldh-III.
  3-Methoxy-4-hydroxyphenylglycolaldehyde => 3-Methoxy-4-hydroxymandelate. 3-Methoxy-4-hydroxyphenylglycolaldehyde + NADP+ + H2O <=> 3-Methoxy-4-hydroxymandelate + NADPH + H+ (R04892, EC 1.2.1.5). Catalysed by aldehyde dehydrogenase (NAD(P)+): Aldh-III.
  3,4-Dihydroxyphenylethyleneglycol <=> 3,4-Dihydroxymandelaldehyde. 3,4-Dihydroxyphenylethyleneglycol + NAD+ <=> 3,4-Dihydroxymandelaldehyde + NADH + H+ (R04880, EC 1.1.1.1). Catalysed by S-(hydroxymethyl)glutathione dehydrogenase / alcohol dehydrogenase: Fdh (107042709).

[Other genes on the map]
  107044580: aromatic-L-amino-acid decarboxylase isoform X1 [K22329; EC 4.1.1.25]
  107044582: tyrosine decarboxylase [K22329; EC 4.1.1.25]

[Modules complete in this genome]
  Tyrosine degradation, tyrosine => homogentisate (M00044)
